Vesicle trafficking > post-Golgi trafficking > clathrin coated vesicle (CCV) machinery
Ananas comosus, MapMan bin assignment (PLAZA 5.0)

Identifier: 22.3.1
Parent bin: Vesicle trafficking > post-Golgi trafficking
Child terms with annotated genes: Vesicle trafficking > post-Golgi trafficking > clathrin coated vesicle (CCV) machinery > clathrin triskelion structure (4); Vesicle trafficking > post-Golgi trafficking > clathrin coated vesicle (CCV) machinery > AP-1 trans-Golgi network cargo adaptor complex (5); Vesicle trafficking > post-Golgi trafficking > clathrin coated vesicle (CCV) machinery > AP-2 cargo adaptor complex (4); Vesicle trafficking > post-Golgi trafficking > clathrin coated vesicle (CCV) machinery > AP-3 cargo adaptor complex (4); Vesicle trafficking > post-Golgi trafficking > clathrin coated vesicle (CCV) machinery > AP-4 vacuole cargo adaptor complex (4); Vesicle trafficking > post-Golgi trafficking > clathrin coated vesicle (CCV) machinery > AP-5 cargo adaptor complex (3); Vesicle trafficking > post-Golgi trafficking > clathrin coated vesicle (CCV) machinery > TPLATE cargo co-adaptor complex (12); Vesicle trafficking > post-Golgi trafficking > clathrin coated vesicle (CCV) machinery > CCV accessory factor activities (11); Vesicle trafficking > post-Golgi trafficking > clathrin coated vesicle (CCV) machinery > CCV plasma membrane detachment (2)

Vesicle trafficking > post-Golgi trafficking > clathrin coated vesicle (CCV) machinery > clathrin triskelion structure (4):
Aco000555, Aco009284, Aco015735, LOC109729026

Vesicle trafficking > post-Golgi trafficking > clathrin coated vesicle (CCV) machinery > AP-1 trans-Golgi network cargo adaptor complex (5):
- LOC109717620 (AP-1 complex subunit mu-2)
- LOC109708923 (beta-adaptin-like protein C)
- Aco000952
- Aco005065
- Aco007225

Vesicle trafficking > post-Golgi trafficking > clathrin coated vesicle (CCV) machinery > AP-2 cargo adaptor complex (4):
- Aco007614
- Aco012898
- LOC109707924 (AP-2 complex subunit mu)
- LOC109708923 (beta-adaptin-like protein C)

Vesicle trafficking > post-Golgi trafficking > clathrin coated vesicle (CCV) machinery > AP-3 cargo adaptor complex (4):
Aco001747, Aco013370, Aco030647, LOC109709169

Vesicle trafficking > post-Golgi trafficking > clathrin coated vesicle (CCV) machinery > AP-4 vacuole cargo adaptor complex (4):
- Aco005647
- Aco006043
- Aco000624
- Aco006631

Vesicle trafficking > post-Golgi trafficking > clathrin coated vesicle (CCV) machinery > AP-5 cargo adaptor complex (3):
- Aco014862
- Aco019664
- Aco022980

Vesicle trafficking > post-Golgi trafficking > clathrin coated vesicle (CCV) machinery > TPLATE cargo co-adaptor complex (12):
Aco009201, Aco010946, Aco017977, Aco020667, Aco025319, Aco029566, LOC109713820, LOC109717272, LOC109720439, LOC109723207, LOC109723996, LOC109727813

Vesicle trafficking > post-Golgi trafficking > clathrin coated vesicle (CCV) machinery > CCV accessory factor activities (11):
- Aco000082
- Aco001367
- Aco005366
- Aco008290
- Aco012774
- Aco018333
- Aco019206
- Aco019353
- LOC109712189 (putative clathrin assembly protein At5g57200)
- LOC109716804 (VHS domain-containing protein At3g16270-like)
- LOC109728005 (auxilin-related protein 1-like)

Vesicle trafficking > post-Golgi trafficking > clathrin coated vesicle (CCV) machinery > CCV plasma membrane detachment (2):
- LOC109711734 (dynamin-2A-like)
- LOC109728459 (dynamin-2A-like)
